PDE3B signalling

Organism: Bos taurus
Source: Reactome R-BTA-165160

Inferred computationally, by protein orthology, from the curated human pathway; names of forms and residue numbers follow that pathway's proteins.

Parent pathway: PKB-mediated events

PMID: 28431241

Steps:

(1) p-S295-PDE3B hydrolyses cAMP to AMP
H2O + cAMP → AMP
Location: cytosol
Catalyst: phospho-PDE3B, 3',5'-cyclic-nucleotide phosphodiesterase activity (EC 3.1.4.17)
Where:
  cAMP = 3',5'-cyclic AMP(1-)
  phospho-PDE3B: with O-phospho-L-serine at 295
PMID: 8562305, 26031333, 22001403, 9102399

Genes (1): PDE3B